Organism: Naumannella cuiyingiana. Proteins placed by automatic annotation (unreviewed entries).

Sub-pathway: S-adenosyl-L-methionine from L-methionine
Step 1 of 1: methionine adenosyltransferase (EC 2.5.1.6). Genes: metK (GGQ54_000091, A0A7Z0IJK3)
  L-methionine + ATP + H2O = S-adenosyl-L-methionine + phosphate + diphosphate [RHEA:21080]

Pathway: S-adenosyl-L-methionine biosynthesis (amino-acid biosynthesis) in Naumannella cuiyingiana.
